Pyrimidine metabolism - Mucilaginibacter rubeus
KEGG pathway mrub00240
Organism: Mucilaginibacter rubeus (Prokaryotes > Bacteria > Bacteroidota > Mucilaginibacter)
The steps and any description are KEGG's general ones. This genome's genes are matched to them by orthology.
Class: Metabolism > Nucleotide metabolism

Pyrimidine ribonucleotide biosynthesis, UMP => UDP/UTP,CDP/CTP (module M00052, complete in this genome)
1) UMP <=> UDP. ATP + UMP <=> ADP + UDP (R00158, EC 2.7.4.22). Catalysed by uridylate kinase: DEO27_031150.
2) UDP <=> UTP. ATP + UDP <=> ADP + UTP (R00156, EC 2.7.4.6). Catalysed by nucleoside-diphosphate kinase: DEO27_022625.
3) UTP => CTP. ATP + UTP + Ammonia <=> ADP + Orthophosphate + CTP (R00571, EC 6.3.4.2). Catalysed by CTP synthase: DEO27_005415. Alternatively: ATP + UTP + L-Glutamine + H2O <=> ADP + Orthophosphate + CTP + L-Glutamate (R00573, EC 6.3.4.2). Catalysed by CTP synthase: DEO27_005415.
4) CTP <=> CDP. ATP + CDP <=> ADP + CTP (R00570, EC 2.7.4.6). Catalysed by nucleoside-diphosphate kinase: DEO27_022625.

Deoxyribonucleotide biosynthesis, ADP/GDP/CDP/UDP => dATP/dGTP/dCTP/dUTP (module M00053, complete in this genome)
1) ADP => dADP. dADP + Thioredoxin disulfide + H2O <=> Thioredoxin + ADP (R02017, EC 1.17.4.1). Catalysed by ribonucleoside-diphosphate reductase alpha chain: DEO27_026945, DEO27_029385; ribonucleoside-diphosphate reductase beta chain: DEO27_029390.
2) dADP => dATP. ATP + dADP <=> ADP + dATP (R01137, EC 2.7.4.6). Catalysed by nucleoside-diphosphate kinase: DEO27_022625.
3) New starting compound: GDP => dGDP. dGDP + Thioredoxin disulfide + H2O <=> GDP + Thioredoxin (R02019, EC 1.17.4.1). Catalysed by ribonucleoside-diphosphate reductase alpha chain: DEO27_026945, DEO27_029385; ribonucleoside-diphosphate reductase beta chain: DEO27_029390.
4) dGDP => dGTP. ATP + dGDP <=> ADP + dGTP (R01857, EC 2.7.4.6). Catalysed by nucleoside-diphosphate kinase: DEO27_022625.
5) New starting compound: CDP => dCDP. dCDP + Thioredoxin disulfide + H2O <=> Thioredoxin + CDP (R02024, EC 1.17.4.1). Catalysed by ribonucleoside-diphosphate reductase alpha chain: DEO27_026945, DEO27_029385; ribonucleoside-diphosphate reductase beta chain: DEO27_029390.
6) dCDP <=> dCTP. ATP + dCDP <=> ADP + dCTP (R02326, EC 2.7.4.6). Catalysed by nucleoside-diphosphate kinase: DEO27_022625.
7) New starting compound: UDP => dUDP. dUDP + Thioredoxin disulfide + H2O <=> Thioredoxin + UDP (R02018, EC 1.17.4.1). Catalysed by ribonucleoside-diphosphate reductase alpha chain: DEO27_026945, DEO27_029385; ribonucleoside-diphosphate reductase beta chain: DEO27_029390.
8) dUDP <=> dUTP. ATP + dUDP <=> ADP + dUTP (R02331, EC 2.7.4.6). Catalysed by nucleoside-diphosphate kinase: DEO27_022625.

De novo pyrimidine biosynthesis, glutamine (+ PRPP) => UMP (module M00051, partly present)
1) L-Glutamine => Carbamoyl phosphate. 2 ATP + L-Glutamine + HCO3- + H2O <=> 2 ADP + Orthophosphate + L-Glutamate + Carbamoyl phosphate (R00575, EC 6.3.5.5). Catalysed by carbamoyl-phosphate synthase large subunit: DEO27_002625, carB (DEO27_022995); carbamoyl-phosphate synthase small subunit: carA (DEO27_030420).
2) Carbamoyl phosphate => N-Carbamoyl-L-aspartate. Carbamoyl phosphate + L-Aspartate <=> Orthophosphate + N-Carbamoyl-L-aspartate (R01397, EC 2.1.3.2). Catalysed by aspartate carbamoyltransferase catalytic subunit: DEO27_017805.
3) N-Carbamoyl-L-aspartate <=> (S)-Dihydroorotate. (S)-Dihydroorotate + H2O <=> N-Carbamoyl-L-aspartate (R01993, EC 3.5.2.3). Catalysed by dihydroorotase: DEO27_009390, DEO27_014255.
4) (S)-Dihydroorotate <=> Orotate. (S)-Dihydroorotate + Quinone <=> Orotate + Hydroquinone (R01868, EC 1.3.5.2). Catalysed by dihydroorotate dehydrogenase: DEO27_001255.
5) Orotate + 5-Phospho-alpha-D-ribose 1-diphosphate <=> Orotidine 5'-phosphate. Orotidine 5'-phosphate + Diphosphate <=> Orotate + 5-Phospho-alpha-D-ribose 1-diphosphate (R01870, EC 2.4.2.10). Catalysed by orotate phosphoribosyltransferase: DEO27_009235.
6) Orotidine 5'-phosphate => UMP. Orotidine 5'-phosphate <=> UMP + CO2 (R00965, EC 4.1.1.23). Catalysed by orotidine-5'-phosphate decarboxylase: pyrF (DEO27_005380).

Pyrimidine deoxyribonucleotide biosynthesis, UDP => dTTP (module M00938, partly present)
1) UDP => dUDP. Reaction R02018 (DEO27_026945, DEO27_029385, DEO27_029390), as in step 7 of module M00053.
2) dUDP <=> dUTP. Reaction R02331 (DEO27_022625), as in step 8 of module M00053.
3) dUTP => dUMP. dUTP + H2O <=> dUMP + Diphosphate (R02100, EC 3.6.1.23). Catalysed by dUTP diphosphatase: DEO27_020275.
4) dUMP => dTMP. dUMP + 5,10-Methylenetetrahydrofolate <=> Dihydrofolate + dTMP (R02101, EC 2.1.1.45). Catalysed by thymidylate synthase: DEO27_005235.
5) dTMP => dTDP. Reaction R02094. No gene is listed for this step.
6) dTDP <=> dTTP. ATP + dTDP <=> ADP + dTTP (R02093, EC 2.7.4.6). Catalysed by nucleoside-diphosphate kinase: DEO27_022625.

Further reactions
- 3-Oxopropanoate => 3-Hydroxypropanoate. 3-Hydroxypropanoate + NADP+ <=> 3-Oxopropanoate + NADPH + H+ (R09289, EC 1.1.1.-). Catalysed by 3-hydroxy acid dehydrogenase / malonic semialdehyde reductase: DEO27_018455.
- Uracil => UMP. UMP + Diphosphate <=> Uracil + 5-Phospho-alpha-D-ribose 1-diphosphate (R00966, EC 2.4.2.9). Catalysed by uracil phosphoribosyltransferase: DEO27_020445; pyrimidine operon attenuation protein / uracil phosphoribosyltransferase: DEO27_001100, pyrR (DEO27_017800).
- UMP => Uridine. UMP + H2O <=> Uridine + Orthophosphate (R00963, EC 3.1.3.5). Catalysed by 5'-nucleotidase: DEO27_001405; 5'-nucleotidase: DEO27_010090; 5'/3'-nucleotidase: surE (DEO27_023455).
- Uridine => UMP. ATP + Uridine <=> ADP + UMP (R00964, EC 2.7.1.48). Catalysed by uridine kinase: DEO27_015090.
- Uridine => UMP. UTP + Uridine <=> UDP + UMP (R00967). Catalysed by uridine kinase: DEO27_015090.
- Uridine => UMP. GTP + Uridine <=> GDP + UMP (R00968, EC 2.7.1.48). Catalysed by uridine kinase: DEO27_015090.
- Uridine => UMP. ITP + Uridine <=> IDP + UMP (R00970). Catalysed by uridine kinase: DEO27_015090.
- Uridine <=> Uracil. Uridine + Orthophosphate <=> Uracil + alpha-D-Ribose 1-phosphate (R01876, EC 2.4.2.2). Catalysed by purine/pyrimidine-nucleoside phosphorylase: DEO27_013800.
- Uridine => UMP. dGTP + Uridine <=> dGDP + UMP (R01880). Catalysed by uridine kinase: DEO27_015090.
- Uridine => UMP. dTTP + Uridine <=> dTDP + UMP (R02097). Catalysed by uridine kinase: DEO27_015090.
- Uridine => UMP. dCTP + Uridine <=> dCDP + UMP (R02327). Catalysed by uridine kinase: DEO27_015090.
- Uridine => UMP. dUTP + Uridine <=> dUDP + UMP (R02332). Catalysed by uridine kinase: DEO27_015090.
- dUMP => Deoxyuridine. dUMP + H2O <=> Deoxyuridine + Orthophosphate (R02102, EC 3.1.3.5). Catalysed by 5'-nucleotidase: DEO27_001405; 5'-nucleotidase: DEO27_010090; 5'/3'-nucleotidase: surE.
- Deoxyuridine => dUMP. ATP + Deoxyuridine <=> ADP + dUMP (R02099, EC 2.7.1.21). Catalysed by thymidine kinase: DEO27_030340.
- dTMP => Thymidine. dTMP + H2O <=> Thymidine + Orthophosphate (R01569, EC 3.1.3.5). Catalysed by 5'-nucleotidase: DEO27_001405; 5'-nucleotidase: DEO27_010090; 5'/3'-nucleotidase: surE.
- Thymidine => dTMP. ATP + Thymidine <=> ADP + dTMP (R01567, EC 2.7.1.21). Catalysed by thymidine kinase: DEO27_030340.
- Thymidine <=> Thymine + 2-Deoxy-D-ribose 1-phosphate. Thymidine + Orthophosphate <=> Thymine + 2-Deoxy-D-ribose 1-phosphate (R01570, EC 2.4.2.2). Catalysed by purine/pyrimidine-nucleoside phosphorylase: DEO27_013800.
- dTTP => dTMP. dTTP + H2O <=> dTMP + Diphosphate (R11323, EC 3.6.1.-). Catalysed by nucleoside triphosphate pyrophosphatase: maf (DEO27_014100).
- UTP => UMP. UTP + H2O <=> UMP + Diphosphate (R00662, EC 3.6.1.-). Catalysed by nucleoside triphosphate pyrophosphatase: maf.
- CTP => CMP. CTP + H2O <=> CMP + Diphosphate (R00515, EC 3.6.1.-). Catalysed by nucleoside triphosphate pyrophosphatase: maf.
- Cytosine <=> Cytidine. Cytidine + Orthophosphate <=> Cytosine + alpha-D-Ribose 1-phosphate (R02296, EC 2.4.2.2). Catalysed by purine/pyrimidine-nucleoside phosphorylase: DEO27_013800.
- Cytidine => CMP. ATP + Cytidine <=> ADP + CMP (R00513, EC 2.7.1.48). Catalysed by uridine kinase: DEO27_015090.
- CMP => Cytidine. CMP + H2O <=> Cytidine + Orthophosphate (R00511, EC 3.1.3.5). Catalysed by 5'-nucleotidase: DEO27_001405; 5'-nucleotidase: DEO27_010090; 5'/3'-nucleotidase: surE.
- Cytidine => CMP. UTP + Cytidine <=> UDP + CMP (R00516). Catalysed by uridine kinase: DEO27_015090.
- CMP <=> CDP. ATP + CMP <=> ADP + CDP (R00512, EC 2.7.4.25). Catalysed by CMP/dCMP kinase: DEO27_018300.
- dCMP => dUMP. dCMP + H2O <=> dUMP + Ammonia (R01663, EC 3.5.4.12). Catalysed by dCMP deaminase: DEO27_018305.
- dCMP => Deoxycytidine. dCMP + H2O <=> Deoxycytidine + Orthophosphate (R01664, EC 3.1.3.5). Catalysed by 5'-nucleotidase: DEO27_001405; 5'-nucleotidase: DEO27_010090; 5'/3'-nucleotidase: surE.
- Deoxycytidine => dCMP. ATP + Deoxycytidine <=> ADP + dCMP (R01666, EC 2.7.1.74). Catalysed by deoxyadenosine/deoxycytidine kinase: DEO27_005435.
- dCMP <=> dCDP. ATP + dCMP <=> ADP + dCDP (R01665, EC 2.7.4.25). Catalysed by CMP/dCMP kinase: DEO27_018300.
- 2'-Deoxy-5-hydroxymethylcytidine-5'-diphosphate => 2'-Deoxy-5-hydroxymethylcytidine-5'-triphosphate. 2'-Deoxy-5-hydroxymethylcytidine-5'-diphosphate + ATP <=> 2'-Deoxy-5-hydroxymethylcytidine-5'-triphosphate + ADP (R00139, EC 2.7.4.6). Catalysed by nucleoside-diphosphate kinase: DEO27_022625.
- Deoxycytidine => Deoxyuridine. Deoxycytidine + H2O <=> Deoxyuridine + Ammonia (R02485, EC 3.5.4.5). Catalysed by cytidine deaminase: DEO27_022325.
- dCTP => dUTP. dCTP + H2O <=> dUTP + Ammonia (R02325, EC 3.5.4.13). Catalysed by dCTP deaminase: DEO27_022435.
- Cytidine => CMP. GTP + Cytidine <=> GDP + CMP (R00517, EC 2.7.1.48). Catalysed by uridine kinase: DEO27_015090.
- Cytidine => CMP. dATP + Cytidine <=> dADP + CMP (R01548). Catalysed by uridine kinase: DEO27_015090.
- Cytidine => Uridine. Cytidine + H2O <=> Uridine + Ammonia (R01878, EC 3.5.4.5). Catalysed by cytidine deaminase: DEO27_022325.
- Cytidine => CMP. dGTP + Cytidine <=> dGDP + CMP (R02091). Catalysed by uridine kinase: DEO27_015090.
- Cytidine => CMP. dCTP + Cytidine <=> dCDP + CMP (R02371). Catalysed by uridine kinase: DEO27_015090.
- Cytidine => CMP. dUTP + Cytidine <=> dUDP + CMP (R02372). Catalysed by uridine kinase: DEO27_015090.
- 3'-UMP => Uridine. 3'-UMP + H2O <=> Uridine + Orthophosphate (R01877, EC 3.1.3.6). Catalysed by 5'/3'-nucleotidase: surE.
- 3'-CMP => Cytidine. 3'-CMP + H2O <=> Cytidine + Orthophosphate (R02370, EC 3.1.3.6). Catalysed by 5'/3'-nucleotidase: surE.

Modules complete in this genome
- Pyrimidine ribonucleotide biosynthesis, UMP => UDP/UTP,CDP/CTP (M00052)
- Deoxyribonucleotide biosynthesis, ADP/GDP/CDP/UDP => dATP/dGTP/dCTP/dUTP (M00053)
